Lipoprotein biosynthesis (N-acyl transfer) in Chitinophaga fulva

Class: Protein modification. Proteins placed by automatic annotation (unreviewed entries).

Member: apolipoprotein N-acyltransferase (EC 2.3.1.269). Genes: lnt (HHL17_07795, A0A848GI58)
  N-terminal S-1,2-diacyl-sn-glyceryl-L-cysteinyl-[lipoprotein] + a glycerophospholipid = N-acyl-S-1,2-diacyl-sn-glyceryl-L-cysteinyl-[lipoprotein] + a 2-acyl-sn-glycero-3-phospholipid + H(+) [RHEA:48228]
